Organism: Glycine max
Source: MapMan bin assignment (PLAZA 5.0)

Genes assigned to this bin (2):
- LOC100820578 (E3 ubiquitin protein ligase RIN2)
- LOC100819656 (E3 ubiquitin protein ligase RIN2)

MapMan bin: Protein homeostasis > ubiquitin-proteasome system > ubiquitin-fold protein conjugation > ubiquitin conjugation (ubiquitylation) > ubiquitin-ligase E3 activities > RING-domain E3 ligase activities > RING-H2-class ligase activities > ubiquitin protein ligase (RIN)
Identifier: 19.2.2.1.4.3.3.5
Parent bin: Protein homeostasis > ubiquitin-proteasome system > ubiquitin-fold protein conjugation > ubiquitin conjugation (ubiquitylation) > ubiquitin-ligase E3 activities > RING-domain E3 ligase activities > RING-H2-class ligase activities
